Target: Palm
Organism: Rattus norvegicus (translated from human by orthology)
Evidence: text mining, prediction, high-throughput screens or automatic expansion of pathway diagrams; not curated as such by hand
Identifier: A0A8I6G597

Text-mined or predicted regulation:
1. A6JJR8 acts on Palm [NetworKIN; PMID 17570479]
2. Cdk1 (Cyclin-dependent kinase 1) acts on Palm [NetworKIN; PMID 17570479]
3. Cdk2 acts on Palm [NetworKIN; PMID 17570479]
4. Csnk1e acts on Palm [NetworKIN; PMID 17570479]
5. Egf acts on Palm [BEL-Large-Corpus; PMID 17081983]
6. Gsk3b acts on Palm [NetworKIN; PMID 17570479]
7. Prkca acts on Palm [NetworKIN; PMID 17570479]
8. Pax6 (Paired box protein Pax-6) induces transcription of Palm [GEREDB; PMID 15969763]
9. Transcription factors without a cited paper, each regulates transcription of Palm: A0A8I5ZMQ8, Egr1, Esr1, Hnf4a [PAZAR, DoRothEA confidence D]; A0A8I6GBK7, Cebpd, Mbd1, Mbd2, Nr2f6, Zfp1007l1, Zfp273l-ps1, Zkscan1, Znf740 [ReMap, DoRothEA confidence D]; Maz, Zbtb7a [HOCOMOCO, ReMap, DoRothEA confidence C]; Nr2f1 [ARACNe-GTEx, ReMap, DoRothEA confidence C]; Tfap2c [JASPAR, PAZAR, DoRothEA confidence C]